A KEGG organism pathway
Organism: Argentina anserina (silverweed cinquefoil) (Eukaryotes > Plants > Eudicots > Rose family)
The steps and any description are KEGG's general ones. This genome's genes are matched to them by orthology.
Only part of this genome's gene assignments is listed here.

Genes:
* 126801040: LIMR family protein At5g01460 [K14617]

The pathway described above: Vitamin digestion and absorption - Argentina anserina (silverweed cinquefoil)
KEGG pathway aans04977
Class: Organismal Systems > Digestive system
